Pathway: Toluene degradation - Pseudomonas chlororaphis PA23
KEGG pathway pch00623
Organism: Pseudomonas chlororaphis PA23 (Prokaryotes > Bacteria > other Gammaproteobacteria > Pseudomonas)
The steps and any description are KEGG's general ones. This genome's genes are matched to them by orthology.
Class: Metabolism > Xenobiotics biodegradation and metabolism

[Reactions]
  4-Methylcatechol => 3-Methyl-cis,cis-hexadienedioate. 4-Methylcatechol + Oxygen <=> 3-Methyl-cis,cis-hexadienedioate (R05299, EC 1.13.11.1). Catalysed by catechol 1,2-dioxygenase: EY04_20420.
  3-Methyl-cis,cis-hexadienedioate => 4-Methylmuconolactone. 4-Methylmuconolactone <=> 3-Methyl-cis,cis-hexadienedioate (R05300, EC 5.5.1.1). Catalysed by muconate cycloisomerase: EY04_20430.
  3-Methyl-cis,cis-hexadienedioate <=> 3-Methylmuconolactone (R09229, EC 5.5.1.1). Catalysed by muconate cycloisomerase: EY04_20430.
